Thiamine diphosphate biosynthesis in Catellatospora citrea

Class: Cofactor biosynthesis. Proteins placed by automatic annotation (unreviewed entries).

Sub-pathway: 4-amino-2-methyl-5-diphosphomethylpyrimidine from 5-amino-1-(5-phospho-D-ribosyl)imidazole
Step 2 of 3: hydroxymethylpyrimidine kinase (EC 2.7.1.49); phosphooxymethylpyrimidine kinase (EC 2.7.4.7). Genes: thiD (Cci01nite_64060, A0A8J3KE70)
  4-amino-5-hydroxymethyl-2-methylpyrimidine + ATP = 4-amino-2-methyl-5-(phosphooxymethyl)pyrimidine + ADP + H(+) [RHEA:23096]
  4-amino-2-methyl-5-(phosphooxymethyl)pyrimidine + ATP = 4-amino-2-methyl-5-(diphosphooxymethyl)pyrimidine + ADP [RHEA:19893]

Sub-pathway: thiamine phosphate from 4-amino-2-methyl-5-diphosphomethylpyrimidine and 4-methyl-5-(2-phosphoethyl)-thiazole
Step 1 of 1: thiamine phosphate synthase (EC 2.5.1.3). Genes: thiE_2 (Cci01nite_64110, A0A8J3KJS3)
  2-(2-carboxy-4-methylthiazol-5-yl)ethyl phosphate + 4-amino-2-methyl-5-(diphosphooxymethyl)pyrimidine + 2 H(+) = thiamine phosphate + CO2 + diphosphate [RHEA:47848]
  4-methyl-5-(2-phosphooxyethyl)-thiazole + 4-amino-2-methyl-5-(diphosphooxymethyl)pyrimidine + H(+) = thiamine phosphate + diphosphate [RHEA:22328]
  2-[(2R,5Z)-2-carboxy-4-methylthiazol-5(2H)-ylidene]ethyl phosphate + 4-amino-2-methyl-5-(diphosphooxymethyl)pyrimidine + 2 H(+) = thiamine phosphate + CO2 + diphosphate [RHEA:47844]

Sub-pathway: thiamine diphosphate from thiamine phosphate
Step 1 of 1: thiamine-phosphate kinase (EC 2.7.4.16). Genes: thiL (Cci01nite_78590, A0A8J3KT91)
  thiamine phosphate + ATP = thiamine diphosphate + ADP [RHEA:15913]

Not placed at a step:
Member: glycine oxidase (EC 1.4.3.19). Genes: thiO (Cci01nite_64100, A0A8J3KDQ6)
  glycine + O2 + H2O = glyoxylate + H2O2 + NH4(+) [RHEA:11532]
Member: phosphomethylpyrimidine synthase (EC 4.1.99.17). Genes: thiC (Cci01nite_64050, A0A8J3KK45)
  5-amino-1-(5-phospho-beta-D-ribosyl)imidazole + S-adenosyl-L-methionine = 4-amino-2-methyl-5-(phosphooxymethyl)pyrimidine + CO + 5'-deoxyadenosine + formate + L-methionine + 3 H(+) [RHEA:24840]
Member: thiazole synthase (EC 2.8.1.10). Genes: thiG (Cci01nite_64080, A0A8J3KST2)
  [ThiS sulfur-carrier protein]-C-terminal-Gly-aminoethanethioate + 2-iminoacetate + 1-deoxy-D-xylulose 5-phosphate = [ThiS sulfur-carrier protein]-C-terminal Gly-Gly + 2-[(2R,5Z)-2-carboxy-4-methylthiazol-5(2H)-ylidene]ethyl phosphate + 2 H2O + H(+) [RHEA:26297]
